Organism: Corynebacterium oculi. Proteins placed by automatic annotation (unreviewed entries).

Sub-pathway: 5-phospho-alpha-D-ribose 1-diphosphate from D-ribose 5-phosphate (route I)
Step 1 of 1: ribose-phosphate diphosphokinase (EC 2.7.6.1). Genes: prs (Cocul_01683, A0A0Q1A9Z3)
  D-ribose 5-phosphate + ATP = 5-phospho-alpha-D-ribose 1-diphosphate + AMP + H(+) [RHEA:15609]

Pathway: 5-phospho-alpha-D-ribose 1-diphosphate biosynthesis (metabolic intermediate biosynthesis) in Corynebacterium oculi.
